uracil degradation I (reductive)

Organism: Physcomitrella patens
Source: MossCyc enzyme list, placed on PMN pathways by enzyme name (computationally predicted pathway/genome database)

Identifier: PWY-3982
Synonyms: β-alanine biosynthesis
Pathway class: β Alanine Biosynthesis; Uracil Degradation
Linked pathways: uracil -> pyrimidine deoxyribonucleosides degradation
Evidence in the reference record: computational

Summary (from the reference record of this pathway):
General Information: Pyrimidines can be catabolized through three different pathways. The best characterized is the reductive pathway (this pathway and thymine degradation(reductive)) in which pyrimidines are reduced toβ-amino acids, CO2 and ammonia. The pathway is found in mammals, microorganisms and plants [PMID 13428755, 13416173, 8650301]. The oxidative pathway is only found in a few bacterial species and has not been characterized nearly as well. In it uracil is converted to urea and malonate via barbiturate [PMID 12981104, 14955523]. A third pathway has recently been discovered in E. coli and other bacteria, but has not been characterized yet [PMID 16540542]. β-alanine is a central component of (R)-pantothenate and γ-butyrobetaine biosynthesis. In bacteria the synthesis of β-alanine occurs through the decarboxylation of L-aspartate. This route of biosynthesis however appears to be unique to prokaryotes and absent in eukaryotes. In several plants species as well as mammals β-alanine was shown to be derived from the degradation of uracil [PMID 8650301]. Radiotracer experiments in germinating grains of Triticum sativum and whole plants of Limonium latifolium showed that uracil can be efficiently converted to the β-alanine. Experiments in Arabidopsis plants indicate that pyrimidine degradation may play an important role in re-allocating nitrogen stored in pyrimidines to general nitrogen metabolism pathways under conditions of low nitrogen [PMID 19413687]. In Arabidopsis thaliana: In Arabidopsis thaliana, at least three different enzymes have been linked to this pathway based on mutant phenotypes. Mutant plants (pyd1, pyd2, and pyd3) have increased levels of uracil and decreased release of labeled CO2 from C14-labeled uracil [PMID 19413687]. Furthermore, pyd2 and pyd3 mutants cannot survive on uracil as their sole nitrogen source indicating that these two enzymes are required for uracil catabolism. pyd1 mutants can survive on uracil and have a higher fraction of labeled uracil metabolized than the other two mutants suggesting that another may catalyze the first reaction in the pathway or that an alternative route of uracil degradation that still includes the second and and third reactions shown in this pathway [PMID 19413687]. Transcripts of all three Arabidopsis genes associated with this pathway (PYD1, 2, and 3), are up-regulated by growth under low nitrogen conditions or in the presence of high levels of uracil [PMID 19413687]. Currently, very little is known about the sub-cellular compartmentation of this pathway. But, the finding that PYD1 localizes to the plastid, PYD2 to the secretory system, and PYD3 to the cytosol indicates that this degradation pathway may be associated with more than one organelle [PMID 19413687] and that various intermediates may need to be transported during the catabolic process.

Reactions in order:
1. uracil + NADPH + H+ => 5,6-dihydrouracil + NADP+ (EC 1.3.1.2; 1.3.1.2-RXN)
   enzyme: dihydropyrimidine dehydrogenase, encoded by Pp3c20_21870, Pp3c23_13670
2. H2O + 5,6-dihydrouracil => H+ + 3-ureidopropanoate (EC 3.5.2.2; DIHYDROPYRIMIDINASE-RXN)
   enzyme: dihydropyrimidinase, encoded by Pp3c24_19320
3. 3-ureidopropanoate + H2O + 2 H+ => β-alanine + ammonium + CO2 (EC 3.5.1.6; BETA-UREIDOPROPIONASE-RXN)
   no enzyme is linked to this step in the database

Genes (3): Pp3c20_21870, Pp3c23_13670, Pp3c24_19320
